# Peroxisome - Oceanimonas sp. GK1
KEGG pathway oce04146
Organism: Oceanimonas sp. GK1 (Prokaryotes > Bacteria > other Gammaproteobacteria > Oceanimonas)
Genes are placed on KEGG's reference pathway by orthology. The organism may not use every step.
Class: Cellular Processes > Transport and catabolism

[Genes]
GU3_10885: AMP-dependent synthetase and ligase [K01897; EC 6.2.1.3]
GU3_00335: isocitrate dehydrogenase, NADP-dependent [K00031; EC 1.1.1.42]
GU3_15225: pyruvate carboxyltransferase [K01640; EC 4.1.3.4]
GU3_10950: Superoxide dismutase [K04564; EC 1.15.1.1]
